A KEGG organism pathway
Organism: Thiobacillus sedimenti (Prokaryotes > Bacteria > Betaproteobacteria > Thiobacillus)
Genes are placed on KEGG's reference pathway by orthology. The organism may not use every step.
Only part of this genome's gene assignments is listed here.

## Reactions
Sulfate => Adenylyl sulfate. ATP + Sulfate <=> Diphosphate + Adenylyl sulfate (R00529, EC 2.7.7.4). Catalysed by sulfate adenylyltransferase: cysC (VA613_01270), sat (VA613_04535).
Pyruvate + L-Aspartate 4-semialdehyde => (2S,4S)-4-Hydroxy-2,3,4,5-tetrahydrodipicolinate. L-Aspartate 4-semialdehyde + Pyruvate <=> (2S,4S)-4-Hydroxy-2,3,4,5-tetrahydrodipicolinate + H2O (R10147, EC 4.3.3.7). Catalysed by 4-hydroxy-tetrahydrodipicolinate synthase: dapA (VA613_07845).
(2S,4S)-4-Hydroxy-2,3,4,5-tetrahydrodipicolinate => 2,3,4,5-Tetrahydrodipicolinate. 2,3,4,5-Tetrahydrodipicolinate + NAD+ + H2O <=> (2S,4S)-4-Hydroxy-2,3,4,5-tetrahydrodipicolinate + NADH + H+ (R04198, EC 1.17.1.8). Catalysed by 4-hydroxy-tetrahydrodipicolinate reductase: dapB (VA613_07730).
(2S,4S)-4-Hydroxy-2,3,4,5-tetrahydrodipicolinate => 2,3,4,5-Tetrahydrodipicolinate. 2,3,4,5-Tetrahydrodipicolinate + NADP+ + H2O <=> (2S,4S)-4-Hydroxy-2,3,4,5-tetrahydrodipicolinate + NADPH + H+ (R04199, EC 1.17.1.8). Catalysed by 4-hydroxy-tetrahydrodipicolinate reductase: dapB.

## Other genes on the map
asd (VA613_10565): aspartate-semialdehyde dehydrogenase [K00133; EC 1.2.1.11]

Name of this pathway: Monobactam biosynthesis - Thiobacillus sedimenti
KEGG pathway tsw00261
Class: Metabolism > Biosynthesis of other secondary metabolites

Monobactams are beta-lactam antibiotics containing a monocyclic beta-lactam nucleus, which is structurally different from penicillin and cephalosporin core structures with another fused ring. This diagram shows biosynthesis of nocardicin A, a naturally occurring monobactam, via the pentapeptide formed by condensation of L-4-hydroxyphenylglycine (L-pHPG), L-arginine and L-serine. Other naturally occurring monobactams are also shown but the biosynthetic pathway is not yet fully characterized. Sulfazecin and other 3-aminomonobactamic acid derivatives are derived from serine or threonine, and tabtoxinine-beta-lactam is a phytotoxin. Aztreonam, a synthetic monobactam originally isolated as SQ 26,180 from Chromobacterium violaceum, is the first clinically used monobactam.
